# Base excision repair - Spiribacter curvatus
KEGG pathway spiu03410
Organism: Spiribacter curvatus (Prokaryotes > Bacteria > other Gammaproteobacteria > Spiribacter)
Genes are placed on KEGG's reference pathway by orthology. The organism may not use every step.
Class: Genetic Information Processing > Replication and repair

[Genes]
* SPICUR_02565: hypothetical protein [K10773; EC 3.2.2.-, 4.2.99.18]
* SPICUR_00955: hypothetical protein [K03575; EC 3.2.2.31]
* SPICUR_00670: hypothetical protein [K10563; EC 3.2.2.23, 4.2.99.18]
* SPICUR_02675: hypothetical protein [K21929; EC 3.2.2.27]
* SPICUR_06820: hypothetical protein [K21929; EC 3.2.2.27]
* SPICUR_01115: hypothetical protein [K01142; EC 3.1.11.2]
* SPICUR_01360: hypothetical protein [K01142; EC 3.1.11.2]
* SPICUR_09400: hypothetical protein [K02335; EC 2.7.7.7]
* SPICUR_04835: hypothetical protein [K07462; EC 3.1.-.-]
* SPICUR_03395: hypothetical protein [K01972; EC 6.5.1.2]
